# Protein biosynthesis > ribosome biogenesis > rRNA biosynthesis > rRNA transcription > rDNA chromatin transcription factor (NCL)

Organism: Physcomitrium patens
Source: MapMan bin assignment (PLAZA 5.0)

Genes assigned to this bin (3):
- LOC112281632 (uncharacterized LOC112281632)
- LOC112289852 (uncharacterized LOC112289852)
- LOC112291501 (uncharacterized LOC112291501)

Identifier: 17.1.1.1.1
Parent bin: Protein biosynthesis > ribosome biogenesis > rRNA biosynthesis > rRNA transcription
